Organism: Castellaniella defragrans 65Phen. Proteins placed by automatic annotation (unreviewed entries).

Member: chorismate lyase (EC 4.1.3.40). Genes: ubiC (BN940_08796, W8X3J8)
  chorismate = 4-hydroxybenzoate + pyruvate [RHEA:16505]
Member: 4-hydroxybenzoate polyprenyltransferase (EC 2.5.1.39). Genes: ubiA (BN940_01966, W8WTK8)
  all-trans-octaprenyl diphosphate + 4-hydroxybenzoate = 4-hydroxy-3-(all-trans-octaprenyl)benzoate + diphosphate [RHEA:27782]
Member: 2-methoxy-6-polyprenyl-1,4-benzoquinol methylase (EC 2.1.1.201); demethylmenaquinone methyltransferase (EC 2.1.1.163). Genes: ubiE (BN940_03456, W8X2H9)
  a 2-methoxy-6-(all-trans-polyprenyl)benzene-1,4-diol + S-adenosyl-L-methionine = a 5-methoxy-2-methyl-3-(all-trans-polyprenyl)benzene-1,4-diol + S-adenosyl-L-homocysteine + H(+) [RHEA:28286]
  a 2-demethylmenaquinol + S-adenosyl-L-methionine = a menaquinol + S-adenosyl-L-homocysteine + H(+) [RHEA:42640]
Member: 4-hydroxy-3-polyprenylbenzoate decarboxylase (EC 4.1.1.98). Genes: ubiD (BN940_15346, W8X0B1)
  a 4-hydroxy-3-(all-trans-polyprenyl)benzoate + H(+) = a 2-(all-trans-polyprenyl)phenol + CO2 [RHEA:41680]
Member: 3-demethylubiquinol 3-O-methyltransferase (EC 2.1.1.64); 2-polyprenyl-6-hydroxyphenol methylase (EC 2.1.1.222). Genes: ubiG (BN940_07136, W8WWF3)
  a 3-demethylubiquinol + S-adenosyl-L-methionine = a ubiquinol + S-adenosyl-L-homocysteine + H(+) [RHEA:44380]
  a 3-(all-trans-polyprenyl)benzene-1,2-diol + S-adenosyl-L-methionine = a 2-methoxy-6-(all-trans-polyprenyl)phenol + S-adenosyl-L-homocysteine + H(+) [RHEA:31411]
Member: 3-demethoxyubiquinol 3-hydroxylase (EC 1.14.99.60). Genes: coq7 (BN940_16466, W8X5L6)
  a 5-methoxy-2-methyl-3-(all-trans-polyprenyl)benzene-1,4-diol + AH2 + O2 = a 3-demethylubiquinol + A + H2O [RHEA:50908]
Other members. Genes: ubiJ (BN940_03466, W8WU37), BN940_03471 (W8WUF7), ubiT (BN940_07821, W8X377), ubiV (BN940_07816, W8X3X1), ubiK (BN940_08996, W8X4A4), ubiU (BN940_07811, W8X913), BN940_17286 (W8XA36)

Pathway: ubiquinone biosynthesis (cofactor biosynthesis) in Castellaniella defragrans 65Phen.
